CTP biosynthesis via de novo pathway in Oceanobacillus piezotolerans

Class: Pyrimidine metabolism. Proteins placed by automatic annotation (unreviewed entries).

Sub-pathway: UDP from UMP (UMPK route)
Step 1 of 1: UMP kinase (EC 2.7.4.22). Genes: pyrH (D8M04_10845, A0A498DC78)
  UMP + ATP = UDP + ADP [RHEA:24400]

Sub-pathway: CTP from UDP
Step 2 of 2: CTP synthase (glutamine hydrolyzing) (EC 6.3.4.2). Genes: pyrG (D8M04_15075, A0A498D4I0)
  UTP + L-glutamine + ATP + H2O = CTP + L-glutamate + ADP + phosphate + 2 H(+) [RHEA:26426]
  UTP + NH4(+) + ATP = CTP + ADP + phosphate + 2 H(+) [RHEA:16597]
  L-glutamine + H2O = L-glutamate + NH4(+) [RHEA:15889]
